A KEGG organism pathway
Organism: Porphyrobacter sp. LM 6 (Prokaryotes > Bacteria > Alphaproteobacteria > Porphyrobacter)
The steps and any description are KEGG's general ones. This genome's genes are matched to them by orthology.

[Interactions and regulation (reference wiring, genes placed by orthology)]
* BG023_112832 [cheA] activates BG023_111682 [cheY]/BG023_112834 [cheY] and BG023_112835 [cheB] by phosphorylation.
* BG023_112835 [cheB] activates and inhibits BG023_111913 [mcp]/BG023_112838 [mcp] by demethylation.
* BG023_111913 [mcp]/BG023_112838 [mcp] activates the complex of BG023_112833 [cheW] + BG023_112832 [cheA].
* BG023_112836 [cheR] activates and inhibits BG023_111913 [mcp]/BG023_112838 [mcp] by methylation.

[Genes]
* BG023_111913: methyl-accepting chemotaxis sensory transducer [K03406]
* BG023_112838: methyl-accepting chemotaxis protein [K03406]
* BG023_112832: two-component system, chemotaxis family, sensor kinase CheA [K03407; EC 2.7.13.3]
* BG023_112833: purine-binding chemotaxis protein CheW [K03408]
* BG023_111682: Response regulator receiver domain-containing protein [K03413]
* BG023_112834: two-component system, chemotaxis family, response regulator CheY [K03413]
* BG023_112835: two-component system, chemotaxis family, response regulator CheB [K03412; EC 3.1.1.61, 3.5.1.44]
* BG023_112836: MCP methyltransferase, CheR-type [K00575; EC 2.1.1.80]

The pathway described above: Bacterial chemotaxis - Porphyrobacter sp. LM 6
KEGG pathway porl02030
Class: Cellular Processes > Cell motility

Chemotaxis is the process by which cells sense chemical gradients in their environment and then move towards more favorable conditions. In chemotaxis, events at the receptors control autophosphorylation of the CheA histidine kinase, and the phosphohistidine is the substrate for the response regulator CheY, which catalyzes the transfer of the phosphoryl group to a conserved aspartate. The resulting CheY-P can interact with the switch mechanism in the motor. This interaction causes a change in behavior, such as in direction or speed of rotation of flagella.
